Siroheme biosynthesis in Ramlibacter agri

Class: Porphyrin-containing compound metabolism. Proteins placed by automatic annotation (unreviewed entries).

Other members. Genes: cobA (HHL11_22130, A0A848HAH7)
